Organism: Phytopseudomonas daroniae. Proteins placed by automatic annotation (unreviewed entries).

Sub-pathway: glutaryl-CoA from L-lysine
Step 6 of 6: dihydrolipoyllysine-residue succinyltransferase (EC 2.3.1.61). Genes: DNK06_22370 (A0A4Q9QH55)
  N(6)-[(R)-dihydrolipoyl]-L-lysyl-[protein] + succinyl-CoA = N(6)-[(R)-S(8)-succinyldihydrolipoyl]-L-lysyl-[protein] + CoA [RHEA:15213]

Pathway: L-lysine degradation via saccharopine pathway (amino-acid degradation) in Phytopseudomonas daroniae.
